Organism: Oleidesulfovibrio alaskensis G20, genome GCF_000012665.1 (Thermodesulfobacteriota); 6 of 13 orthologous groups of one pathway present.

- PanB, Ketopantoate hydroxymethyltransferase (COG0413; EC 2.1.2.11): DDE_RS06780 (WP_011367465.1, 289 aa)
- GadA, Aspartate 1-decarboxylase (COG0076; EC 4.1.1.11): DDE_RS05095 (WP_011367152.1, 491 aa)
- PanC, Pantothenate synthetase (pantoate--beta-alanine ligase, AMP-forming) (COG0414; EC 6.3.2.1): DDE_RS06770 (WP_011367463.1, 281 aa)
- CoaBC, Phosphopantothenoylcysteine synthetase (COG0452; EC 4.1.1.36;EC 6.3.2.5): DDE_RS00145 (WP_049753924.1, 387 aa)
- CoaD, Phosphopantetheine adenylyltransferase (COG0669; EC 2.7.7.3): DDE_RS08105 (WP_011367710.1, 170 aa)
- CoaE, Dephospho-CoA kinase (COG0237; EC 2.7.1.24): DDE_RS06535 (WP_234703608.1, 554 aa)
Not found in this genome: PanE (COG1893), PanD (COG0853), aPPS (COG1701), CoaA (COG1072), PanK (COG5146), PoK (COG1829), CAB4 (COG1019)

Pathway or system: Pantothenate/CoA biosynthesis.
